A KEGG organism pathway
Organism: Trichlorobacter ammonificans (Prokaryotes > Bacteria > Thermodesulfobacteriota > Trichlorobacter)
Genes are placed on KEGG's reference pathway by orthology. The organism may not use every step.

Reaction sequence 1
1. Nitrate => Nitrite. Nitrite + Acceptor + H2O <=> Nitrate + Reduced acceptor (R00798, EC 1.7.99.-). Catalysed by nitrate reductase / nitrite oxidoreductase, alpha subunit: narG (GEAMG1_1661); nitrate reductase / nitrite oxidoreductase, beta subunit: narH (GEAMG1_1662); nitrate reductase gamma subunit: narI (GEAMG1_1664); nitrate reductase (cytochrome): napA (GEAMG1_2025). Alternatively: Nitrate + Hydroquinone <=> Nitrite + Quinone + H2O (R09497, EC 1.7.5.1). Catalysed by nitrate reductase / nitrite oxidoreductase, alpha subunit: narG; nitrate reductase / nitrite oxidoreductase, beta subunit: narH; nitrate reductase gamma subunit: narI. Alternatively: 2 Ferrocytochrome + Nitrate <=> 2 Ferricytochrome + Nitrite + H2O (R03071, EC 1.9.6.1). Catalysed by nitrate reductase (cytochrome): napA.
2. Nitrite => Ammonia. Ammonia + 2 H2O + 6 Ferricytochrome c <=> Nitrite + 6 Ferrocytochrome c + 6 H+ (R05712, EC 1.7.2.2). Catalysed by nitrite reductase (cytochrome c-552): nir (GEAMG1_2030).

Further reactions
- Nitrogen => Ammonia. 16 ATP + Nitrogen + 8 Reduced ferredoxin + 8 H+ + 16 H2O <=> 16 Orthophosphate + 16 ADP + 8 Oxidized ferredoxin + 2 Ammonia + Hydrogen (R05185, EC 1.18.6.1). Catalysed by nitrogenase molybdenum-iron protein alpha chain: nifD (GEAMG1_0051); nitrogenase iron protein NifH: nifH (GEAMG1_0050); nitrogenase molybdenum-iron protein beta chain: nifK (GEAMG1_0052).
- Ammonia => L-Glutamine. ATP + L-Glutamate + Ammonia <=> ADP + Orthophosphate + L-Glutamine (R00253, EC 6.3.1.2). Catalysed by glutamine synthetase: glnA (GEAMG1_1877).
- L-Glutamate <=> Ammonia. L-Glutamate + NAD+ + H2O <=> 2-Oxoglutarate + Ammonia + NADH + H+ (R00243, EC 1.4.1.2). Catalysed by glutamate dehydrogenase: gdhA (GEAMG1_0579).
- L-Glutamate <=> Ammonia. L-Glutamate + NADP+ + H2O <=> 2-Oxoglutarate + Ammonia + NADPH + H+ (R00248, EC 1.4.1.4). Catalysed by glutamate dehydrogenase (NADP+): gdhA (GEAMG1_0216).
- CO2 => HCO3-. HCO3- + H+ <=> CO2 + H2O (R10092, EC 4.2.1.1). Catalysed by carbonic anhydrase: GEAMG1_0628, GEAMG1_1093, yvdA (GEAMG1_2568).
- Hydroxylamine => Ammonia. Ammonia + NAD+ + H2O <=> Hydroxylamine + NADH + H+ (R00143, EC 1.7.99.1). Catalysed by hydroxylamine reductase: hcp (GEAMG1_2574).
- 2-Nitropropane => Nitrite. Ethylnitronate + Oxygen + Reduced FMN <=> Acetaldehyde + Nitrite + FMN + H2O (R00025, EC 1.13.12.16). Catalysed by nitronate monooxygenase: GEAMG1_0375.

Other genes on the map
- nrtP (GEAMG1_1665): Nitrate/nitrite transporter NrtP [K02575]
- narK (GEAMG1_1666): Nitrate/nitrite antiporter [K02575]

This pathway is Nitrogen metabolism - Trichlorobacter ammonificans.
KEGG pathway tamm00910
Class: Metabolism > Energy metabolism

Modules complete in this genome
- Nitrogen fixation, nitrogen => ammonia (M00175)
